# Methane metabolism - Deinococcus puniceus
KEGG pathway dpu00680
Organism: Deinococcus puniceus (Prokaryotes > Bacteria > Deinococcota > Deinococcus)
Projected from a reference pathway through KEGG orthologs, so not all of it need apply to this organism.
Class: Metabolism > Energy metabolism

Formaldehyde assimilation, serine pathway (module M00346, partly present):
1. Glycine => L-Serine. 5,10-Methylenetetrahydrofolate + Glycine + H2O <=> Tetrahydrofolate + L-Serine (R00945, EC 2.1.2.1). Catalysed by glycine hydroxymethyltransferase: glyA (SU48_11000).
2. L-Serine => Hydroxypyruvate. L-Serine + Glyoxylate <=> Hydroxypyruvate + Glycine (R00588, EC 2.6.1.45). Catalysed by alanine-glyoxylate transaminase / serine-glyoxylate transaminase / serine-pyruvate transaminase: SU48_07215.
3. Hydroxypyruvate => D-Glycerate. Reaction R01388. No gene is listed for this step.
4. D-Glycerate => 2-Phospho-D-glycerate. Reaction R08572. No gene is listed for this step.
5. 2-Phospho-D-glycerate <=> Phosphoenolpyruvate. 2-Phospho-D-glycerate <=> Phosphoenolpyruvate + H2O (R00658, EC 4.2.1.11). Catalysed by enolase 1/2/3: eno (SU48_00450).
6. Phosphoenolpyruvate => Oxaloacetate. Orthophosphate + Oxaloacetate <=> H2O + Phosphoenolpyruvate + CO2 (R00345, EC 4.1.1.31). Catalysed by phosphoenolpyruvate carboxylase: SU48_08800.
7. Oxaloacetate => (S)-Malate. (S)-Malate + NAD+ <=> Oxaloacetate + NADH + H+ (R00342, EC 1.1.1.37). Catalysed by malate dehydrogenase: SU48_02680.
8. (S)-Malate => L-Malyl-CoA. Reaction R01256. No gene is listed for this step.
9. L-Malyl-CoA => Glyoxylate. Reaction R00473. No gene is listed for this step.
10. Glyoxylate => Glycine. Reaction R00588 (SU48_07215), as in step 2 of module M00346.

Formaldehyde assimilation, ribulose monophosphate pathway (module M00345, partly present):
1. D-Ribulose 5-phosphate + Formaldehyde => D-arabino-Hex-3-ulose 6-phosphate. Reaction R05338. No gene is listed for this step.
2. D-arabino-Hex-3-ulose 6-phosphate => D-Fructose 6-phosphate. Reaction R05339. No gene is listed for this step.
3. D-Fructose 6-phosphate => D-Fructose 1,6-bisphosphate. ATP + D-Fructose 6-phosphate <=> ADP + D-Fructose 1,6-bisphosphate (R00756, EC 2.7.1.11). Catalysed by 6-phosphofructokinase 1: SU48_06810.
4. D-Fructose 1,6-bisphosphate <=> D-Glyceraldehyde 3-phosphate. D-Fructose 1,6-bisphosphate <=> Glycerone phosphate + D-Glyceraldehyde 3-phosphate (R01068, EC 4.1.2.13). Catalysed by fructose-bisphosphate aldolase, class II: kbaY (SU48_01800).

Further reactions:
  Acetate <=> Acetyl phosphate. ATP + Acetate <=> ADP + Acetyl phosphate (R00315, EC 2.7.2.1). Catalysed by acetate kinase: SU48_02225.
  Acetyl phosphate <=> Acetyl-CoA. Acetyl-CoA + Orthophosphate <=> CoA + Acetyl phosphate (R00230, EC 2.3.1.8). Catalysed by phosphate acetyltransferase: SU48_02230.
  Acetate <=> Acetyl-CoA. ATP + Acetate + CoA <=> AMP + Diphosphate + Acetyl-CoA (R00235, EC 6.2.1.1). Catalysed by acetyl-CoA synthetase: SU48_11620.
  (2R)-O-Phospho-3-sulfolactate => (2R)-3-Sulfolactate. (2R)-O-Phospho-3-sulfolactate + H2O <=> (2R)-3-Sulfolactate + Orthophosphate (R05789, EC 3.1.3.71). Catalysed by 2-phosphosulfolactate phosphatase: SU48_06165.
  (2R)-3-Sulfolactate => 3-Sulfopyruvate. (2R)-3-Sulfolactate + NAD+ <=> 3-Sulfopyruvate + NADH + H+ (R07136, EC 1.1.1.37). Catalysed by malate dehydrogenase: SU48_02680.
  D-Fructose 1,6-bisphosphate => D-Fructose 6-phosphate. D-Fructose 1,6-bisphosphate + H2O <=> D-Fructose 6-phosphate + Orthophosphate (R00762, EC 3.1.3.11). Catalysed by fructose-1,6-bisphosphatase II: SU48_11945.
  3-Phospho-D-glycerate => 3-Phosphonooxypyruvate. 3-Phospho-D-glycerate + NAD+ <=> 3-Phosphonooxypyruvate + NADH + H+ (R01513, EC 1.1.1.95). Catalysed by D-3-phosphoglycerate dehydrogenase / 2-oxoglutarate reductase: SU48_03365.
  L-Serine => 5,10-Methylenetetrahydromethanopterin. L-Serine + 5,6,7,8-Tetrahydromethanopterin <=> 5,10-Methylenetetrahydromethanopterin + Glycine + H2O (R09099, EC 2.1.2.1). Catalysed by glycine hydroxymethyltransferase: glyA.
  2-Phospho-D-glycerate <=> 3-Phospho-D-glycerate (R01518, EC 5.4.2.11, 5.4.2.12). Catalysed by 2,3-bisphosphoglycerate-dependent phosphoglycerate mutase: SU48_08770; 2,3-bisphosphoglycerate-dependent phosphoglycerate mutase: SU48_12415; 2,3-bisphosphoglycerate-independent phosphoglycerate mutase: SU48_00800.
  Formate => CO2. Formate + NAD+ <=> H+ + CO2 + NADH (R00519, EC 1.17.1.9). Catalysed by formate dehydrogenase major subunit: SU48_09800.
  (R)-(Homo)2-citrate => cis-(Homo)2-aconitate. (R)-(Homo)2-citrate <=> cis-(Homo)2-aconitate + H2O (R10392, EC 4.2.1.114). Catalysed by methanogen homoaconitase large subunit: SU48_08715; methanogen homoaconitase small subunit: SU48_08705.
  cis-(Homo)2-aconitate => (-)-threo-Iso(homo)2-citrate. cis-(Homo)2-aconitate + H2O <=> (-)-threo-Iso(homo)2-citrate (R10393, EC 4.2.1.114). Catalysed by methanogen homoaconitase large subunit: SU48_08715; methanogen homoaconitase small subunit: SU48_08705.
  (R)-(Homo)3-citrate => cis-(Homo)3-aconitate. (R)-(Homo)3-citrate <=> cis-(Homo)3-aconitate + H2O (R10395, EC 4.2.1.114). Catalysed by methanogen homoaconitase large subunit: SU48_08715; methanogen homoaconitase small subunit: SU48_08705.
  cis-(Homo)3-aconitate => (-)-threo-Iso(homo)3-citrate. cis-(Homo)3-aconitate + H2O <=> (-)-threo-Iso(homo)3-citrate (R10396, EC 4.2.1.114). Catalysed by methanogen homoaconitase large subunit: SU48_08715; methanogen homoaconitase small subunit: SU48_08705.
